Organism: Zostera marina
Source: MapMan bin assignment (PLAZA 5.0)

Genes assigned to this bin (1):
- Zosma01g01680

MapMan bin: Phytohormone action > gibberellin > biosynthesis > ent-copalyl diphosphate synthase
Identifier: 11.6.1.1
Parent bin: Phytohormone action > gibberellin > biosynthesis
